Fatty acid beta-oxidation in Paenirhizobium naphthalenivorans

Class: Lipid metabolism. Proteins placed by automatic annotation (unreviewed entries).

Member: 3-hydroxyacyl-CoA dehydrogenase (EC 1.1.1.35). Genes: fadB (RNA01_04480, A0A512HDJ0), RNA01_17080 (A0A512HH57), RNA01_36020 (A0A512HMQ1)
  a (3S)-3-hydroxyacyl-CoA + NAD(+) = a 3-oxoacyl-CoA + NADH + H(+) [RHEA:22432]
